Organism: Copranaerobaculum intestinale. Proteins placed by automatic annotation (unreviewed entries).

Member: glucose-6-phosphate isomerase (EC 5.3.1.9). Genes: pgi (GSF08_04520, A0A6N8U9E7)
  alpha-D-glucose 6-phosphate = beta-D-fructose 6-phosphate [RHEA:11816]
Member: triose-phosphate isomerase (EC 5.3.1.1). Genes: tpiA (GSF08_00225, A0A6N8U4B9)
  D-glyceraldehyde 3-phosphate = dihydroxyacetone phosphate [RHEA:18585]

Pathway: gluconeogenesis (carbohydrate biosynthesis) in Copranaerobaculum intestinale.
